L-serine biosynthesis in Atta cephalotes

Class: Amino-acid biosynthesis. Proteins placed by automatic annotation (unreviewed entries).

Sub-pathway: L-serine from 3-phospho-D-glycerate
Step 1 of 3: phosphoglycerate dehydrogenase (EC 1.1.1.95). Genes: 105621257 (A0A158NKQ8)
  (2R)-3-phosphoglycerate + NAD(+) = 3-phosphooxypyruvate + NADH + H(+) [RHEA:12641]
Step 2 of 3: phosphoserine transaminase (EC 2.6.1.52). Genes: 105627669 (A0A158P3H9)
  O-phospho-L-serine + 2-oxoglutarate = 3-phosphooxypyruvate + L-glutamate [RHEA:14329]
  4-(phosphooxy)-L-threonine + 2-oxoglutarate = (R)-3-hydroxy-2-oxo-4-phosphooxybutanoate + L-glutamate [RHEA:16573]

Not placed at a step:
Other members. Genes: 105623891 (A0A158NSZ6)
